# Homologous recombination - Cyclobacterium marinum
KEGG pathway cmr03440
Organism: Cyclobacterium marinum (Prokaryotes > Bacteria > Bacteroidota > Cyclobacterium)
The steps and any description are KEGG's general ones. This genome's genes are matched to them by orthology.
Class: Genetic Information Processing > Replication and repair

Homologous recombination (HR) is essential for the accurate repair of DNA double-strand breaks (DSBs), potentially lethal lesions. HR takes place in the late S-G2 phase of the cell cycle and involves the generation of a single-stranded region of DNA, followed by strand invasion, formation of a Holliday junction, DNA synthesis using the intact strand as a template, branch migration and resolution. It is investigated that RecA/Rad51 family proteins play a central role. The breast cancer susceptibility protein Brca2 and the RecQ helicase BLM (Bloom syndrome mutated) are tumor suppressors that maintain genome integrity, at least in part, through HR.

## Genes
Cycma_1083: single-stranded-DNA-specific exonuclease RecJ [K07462; EC 3.1.-.-]
Cycma_0699: single-strand binding protein [K03111]
Cycma_1755: single-strand binding protein [K03111]
Cycma_2339: DNA replication and repair protein recF [K03629]
Cycma_0186: DNA repair protein recO [K03584]
Cycma_0369: Recombination protein recR [K06187]
Cycma_0495: Protein recA [K03553]
Cycma_2089: DNA polymerase I [K02335; EC 2.7.7.7]
Cycma_0457: Holliday junction ATP-dependent DNA helicase ruvA [K03550]
Cycma_2104: Holliday junction ATP-dependent DNA helicase ruvB [K03551; EC 5.6.2.4]
Cycma_3238: Crossover junction endodeoxyribonuclease ruvC [K01159; EC 3.1.21.10]
Cycma_1631: ATP-dependent DNA helicase RecG [K03655; EC 5.6.2.4]
Cycma_2050: DNA polymerase III, alpha subunit [K02337; EC 2.7.7.7]
Cycma_0652: DNA polymerase III, beta subunit [K02338; EC 2.7.7.7]
Cycma_4266: DNA polymerase III, delta subunit [K02340; EC 2.7.7.7]
Cycma_0801: DNA polymerase III gamma/tau subunit [K02341; EC 2.7.7.7]
Cycma_0330: Exonuclease RNase T and DNA polymerase III [K02342; EC 2.7.7.7]
Cycma_1579: Exonuclease RNase T and DNA polymerase III [K02342; EC 2.7.7.7]
Cycma_3567: DNA polymerase III, epsilon subunit [K02342; EC 2.7.7.7]
Cycma_4385: primosomal protein N' [K04066; EC 5.6.2.4]
